# Cell wall organisation > hemicellulose > xyloglucan > modification and degradation

Organism: Punica granatum
Source: MapMan bin assignment (PLAZA 5.0)

Cell wall organisation > hemicellulose > xyloglucan > modification and degradation > xyloglucan O-acetyltransferase (AXY9) (1):
PGR042G2448

Cell wall organisation > hemicellulose > xyloglucan > modification and degradation > xyloglucan O-acetyltransferase (AXY4) (2):
PGR102G0695 PGR102G0772

Cell wall organisation > hemicellulose > xyloglucan > modification and degradation > 1,2-alpha-fucosidase (2):
PGR142G0041, PGR142G1515

Cell wall organisation > hemicellulose > xyloglucan > modification and degradation > 1,6-alpha-xylosidase (1):
- PGR119G2037

Cell wall organisation > hemicellulose > xyloglucan > modification and degradation > xyloglucan endotransglucosylase/hydrolase (3):
PGR004G2293, PGR119G1641, PGR102G1851

Cell wall organisation > hemicellulose > xyloglucan > modification and degradation > alpha-L-fucosidase (FXG) (2):
- PGR102G0376
- PGR102G0599

Identifier: 21.2.1.2
Parent bin: Cell wall organisation > hemicellulose > xyloglucan
Child terms with annotated genes: Cell wall organisation > hemicellulose > xyloglucan > modification and degradation > xyloglucan O-acetyltransferase (AXY9) (1); Cell wall organisation > hemicellulose > xyloglucan > modification and degradation > xyloglucan O-acetyltransferase (AXY4) (2); Cell wall organisation > hemicellulose > xyloglucan > modification and degradation > 1,2-alpha-fucosidase (2); Cell wall organisation > hemicellulose > xyloglucan > modification and degradation > 1,6-alpha-xylosidase (1); Cell wall organisation > hemicellulose > xyloglucan > modification and degradation > xyloglucan endotransglucosylase/hydrolase (3); Cell wall organisation > hemicellulose > xyloglucan > modification and degradation > alpha-L-fucosidase (FXG) (2)
